# Signaling pathways regulating pluripotency of stem cells - Leptonychotes weddellii (Weddell seal)
KEGG pathway lww04550
Organism: Leptonychotes weddellii (Weddell seal) (Eukaryotes > Animals > Mammals > Carnivora)
The steps and any description are KEGG's general ones. This genome's genes are matched to them by orthology.
Class: Cellular Processes > Cellular community - eukaryotes

Interactions and regulation (reference wiring, genes placed by orthology):
* Key: -> activation, -| inhibition, => induced expression, =| repressed expression, --- binding, -+- dissociation, ..> indirect effect, -/- lost interaction, ... state change.
* INHBA group (INHBA, INHBB, INHBC, INHBE) -> ACVR1B group (ACVR1B, ACVR1C, ACVR2A, ACVR2B)
* ACVR1B group -> SMAD2/SMAD3
* NODAL -> ACVR1B group
* 102733408 [IL6ST] -> JAK1/JAK2/JAK3; GRB2; PIK3CB group (PIK3CB, PIK3CD, PIK3CA, PIK3R2, PIK3R3, PIK3R1)
* PIK3CB group -> AKT3/AKT2/AKT1 (indirect effect)
* GRB2 -> MAP2K1/MAP2K2 (indirect effect)
* MAP2K1/MAP2K2 -> MAPK1/MAPK3 (phosphorylation)
* MAPK1/MAPK3 -| TBX3
* TBX3 => NANOG
* NANOG => POU5F1
* POU5F1 => SOX2
* SOX2 => NANOG
* JAK1/JAK2/JAK3 -> STAT3
* STAT3 => KLF4; MYC
* KLF4 => SOX2
* BMP4 -> BMPR1A group (BMPR1A, BMPR1B, ACVR1, BMPR2)
* BMPR1A group -> SMAD1/SMAD5/SMAD9
* BMPR1A group -| MAPK1/MAPK3; MAPK12 group (MAPK12, MAPK11, MAPK14, MAPK13) (indirect effect)
* SMAD1/SMAD5/SMAD9 => DUSP9; ID1 group (ID1, ID2, ID3, ID4)
* SMAD1/SMAD5/SMAD9 --- SMAD4
* DUSP9 -| MAPK1/MAPK3
* WNT1 group (WNT1, WNT2B, WNT2, WNT3, WNT3A, WNT4, WNT5A, WNT5B, WNT6, WNT7A, WNT7B, WNT8A, WNT8B, WNT9B, WNT10A, WNT10B, WNT11, WNT16) -> FZD2 group (FZD2, FZD3, FZD4, FZD8, FZD5, FZD6, FZD1, FZD7, FZD9, FZD10)
* FZD2 group -> DVL1/DVL3/DVL2
* DVL1/DVL3/DVL2 -| GSK3B
* GSK3B -| CTNNB1 (phosphorylation)
* CTNNB1 -| TCF3
* TCF3 =| ESRRB
* the complex of APC/APC2 + AXIN1/AXIN2 + CTNNB1 -> TCF7
* SMAD2/SMAD3 --- SMAD4
* FGF2 -> FGFR1 group (FGFR1, FGFR2, FGFR3, FGFR4)
* FGFR1 group -> HRAS group (HRAS, KRAS, NRAS, 115936553 [HRAS]); PIK3CB group
* HRAS group -> RAF1
* RAF1 -> MAP2K1/MAP2K2 (phosphorylation)
* IGF1 -> 102731850 [IGF1R]
* 102731850 [IGF1R] -> PIK3CB group
* WNT1 group -> FZD2 group
* GSK3B -| MYC (phosphorylation)

Genes:
* WNT2B (102738250): protein Wnt-2b [K00182]
* WNT2 (102738348): protein Wnt-2 [K00182]
* WNT3 (102726133): proto-oncogene Wnt-3 [K00312]
* WNT3A (102731293): protein Wnt-3a [K00312]
* WNT4 (102747510): protein Wnt-4 [K00408]
* WNT5A (102726812): protein Wnt-5a isoform X2 [K00444]
* WNT5B (102736290): protein Wnt-5b [K00444]
* WNT6 (102749681): protein Wnt-6 isoform X1 [K00445]
* WNT7A (102732238): protein Wnt-7a-like [K00572]
* WNT7B (102739552): protein Wnt-7b [K00572]
* WNT8A (102729143): protein Wnt-8a [K00714]
* WNT8B (102738659): protein Wnt-8b [K00714]
* PIK3CB (102738988): phosphatidylinositol 4,5-bisphosphate 3-kinase catalytic subunit beta isoform isoform X1 [K00922; EC 2.7.1.153]
* PIK3CD (102743753): phosphatidylinositol 4,5-bisphosphate 3-kinase catalytic subunit delta isoform isoform X4 [K00922; EC 2.7.1.153]
* PIK3CA (102749194): phosphatidylinositol 4,5-bisphosphate 3-kinase catalytic subunit alpha isoform [K00922; EC 2.7.1.153]
* WNT9B (102751255): protein Wnt-9b [K01064]
* WNT10A (102726929): protein Wnt-10a [K01357]
* WNT10B (102740881): protein Wnt-10b [K01357]
* WNT11 (102733699): protein Wnt-11 [K01384]
* WNT16 (102726484): protein Wnt-16 [K01558]
* APC (102731320): adenomatous polyposis coli protein isoform X1 [K02085]
* APC2 (102733516): adenomatous polyposis coli protein 2 [K02085]
* CTNNB1 (102750710): catenin beta 1 [K02105]
* AXIN1 (102732857): axin-1 isoform X1 [K02157]
* FZD2 (102729642): frizzled-2 [K02235]
* FZD3 (102743290): frizzled-3 [K02329]
* DVL1 (102726086): segment polarity protein dishevelled homolog DVL-1 isoform X1 [K02353]
* DVL3 (102730962): segment polarity protein dishevelled homolog DVL-3 isoform X2 [K02353]
* DVL2 (102736689): segment polarity protein dishevelled homolog DVL-2 isoform X1 [K02353]
* FZD4 (102743445): frizzled-4 [K02354]
* FZD8 (102727415): LOW QUALITY PROTEIN: frizzled-8 [K02375]
* FZD5 (102751215): frizzled-5 [K02375]
* FZD6 (102731813): frizzled-6 [K02376]
* FZD1 (102726140): frizzled-1 [K02432]
* FZD7 (102739492): frizzled-7 [K02432]
* TCF7 (102733939): transcription factor 7 isoform X1 [K02620]
* PIK3R2 (102726443): phosphatidylinositol 3-kinase regulatory subunit beta [K02649]
* PIK3R3 (102728383): phosphoinositide-3-kinase regulatory subunit alpha/beta/delta [K02649]
* PIK3R1 (102751021): phosphatidylinositol 3-kinase regulatory subunit alpha isoform X1 [K02649]
* HRAS (102735541): GTPase HRas [K02833]
* 115936553: GTPase HRas [K02833]
* FZD9 (102744247): frizzled-9 [K02842]
* FZD10 (102744652): frizzled-10 [K02842]
* GSK3B (102742516): glycogen synthase kinase-3 beta isoform X1 [K03083; EC 2.7.11.26]
* WNT1 (102730706): proto-oncogene Wnt-1 [K03209]
* FGFR1 (102734086): fibroblast growth factor receptor 1 [K04362; EC 2.7.10.1]
* GRB2 (102743972): growth factor receptor-bound protein 2 [K04364]
* RAF1 (102726914): RAF proto-oncogene serine/threonine-protein kinase isoform X1 [K04366; EC 2.7.11.1]
* MAP2K1 (102750302): dual specificity mitogen-activated protein kinase kinase 1 [K04368; EC 2.7.12.2]
* MAP2K2 (102745982): dual specificity mitogen-activated protein kinase kinase 2 [K04369; EC 2.7.12.2]
* MAPK1 (102727849): mitogen-activated protein kinase 1 [K04371; EC 2.7.11.24]
* MAPK3 (102730012): mitogen-activated protein kinase 3 [K04371; EC 2.7.11.24]
* MYC (102739954): myc proto-oncogene protein isoform X1 [K04377]
* AXIN2 (102731641): axin-2 isoform X1 [K04385]
* MAPK12 (102725695): mitogen-activated protein kinase 12 [K04441; EC 2.7.11.24]
* MAPK11 (102738377): mitogen-activated protein kinase 11 [K04441; EC 2.7.11.24]
* MAPK14 (102746987): mitogen-activated protein kinase 14 isoform X1 [K04441; EC 2.7.11.24]
* MAPK13 (115942902): mitogen-activated protein kinase 13 [K04441; EC 2.7.11.24]
* JAK2 (102745262): tyrosine-protein kinase JAK2 isoform X1 [K04447; EC 2.7.10.2]
* AKT3 (102734291): RAC-gamma serine/threonine-protein kinase isoform X1 [K04456; EC 2.7.11.1]
* AKT2 (102747309): RAC-beta serine/threonine-protein kinase isoform X1 [K04456; EC 2.7.11.1]
* AKT1 (102749871): RAC-alpha serine/threonine-protein kinase isoform X2 [K04456; EC 2.7.11.1]
* SMAD2 (102730764): mothers against decapentaplegic homolog 2 [K04500]
* SMAD4 (102738394): mothers against decapentaplegic homolog 4 [K04501]
* BMP4 (102740547): bone morphogenetic protein 4 isoform X2 [K04662]
* NODAL (102739328): nodal [K04666]
* INHBA (102740944): inhibin beta A chain [K04667]
* 102745999: left-right determination factor 1-like [K04668]
* ACVR2A (102726739): activin receptor type-2A isoform X2 [K04670; EC 2.7.11.30]
* BMPR2 (102743492): bone morphogenetic protein receptor type-2 [K04671; EC 2.7.11.30]
* BMPR1A (102751051): bone morphogenetic protein receptor type-1A [K04673; EC 2.7.11.30]
* ACVR1 (102748758): activin receptor type-1 [K04675; EC 2.7.11.30]
* SMAD1 (102739027): mothers against decapentaplegic homolog 1 [K04676]
* ID1 (102726544): DNA-binding protein inhibitor ID-1 [K04680]
* STAT3 (102748936): signal transducer and activator of transcription 3 [K04692]
* 102733408: interleukin-6 receptor subunit beta [K05060]
* 102731850: insulin-like growth factor 1 receptor [K05087; EC 2.7.10.1]
* FGFR2 (102734583): fibroblast growth factor receptor 2 [K05093; EC 2.7.10.1]
* FGFR3 (102747964): fibroblast growth factor receptor 3 isoform X8 [K05094; EC 2.7.10.1]
* FGFR4 (102745341): fibroblast growth factor receptor 4 isoform X2 [K05095; EC 2.7.10.1]
* IGF1 (102728602): insulin-like growth factor I isoform X3 [K05459]
* KRAS (102727145): GTPase KRas [K07827]
* NRAS (102746431): GTPase NRas [K07828]
* ONECUT1 (102743297): one cut domain, family member 1 (hepatocyte nuclear factor 6) [K08026]
* PAX6 (102742149): paired box protein 6 [K08031]
* ESRRB (102738492): steroid hormone receptor ERR2 [K08553]
* TCF3 (102732215): transcription factor E2-alpha [K09063]
* HAND1 (102731295): heart-and neural crest derivatives-expressed protein 1 [K09071]
* NEUROG1 (102734167): neurogenin 1 [K09081]
* REST (102749433): RE1-silencing transcription factor [K09222]
* HOXA1 (102726685): homeobox protein HoxA/B/D1 [K09301]
* HOXB1 (102726718): homeobox protein HoxA/B/D1 [K09301]
* HOXD1 (102736903): homeobox protein HoxA/B/D1 [K09301]
* OTX1 (102744514): homeobox protein OTX1 [K09326]
* POU5F1 (102744645): POU domain transcription factor, class 5 [K09367]
* ISL1 (102729319): insulin gene enhancer protein ISL-1 [K09370]
* ZFHX3 (102729334): zinc finger homeobox protein 3 [K09378]
* NANOG (102747194): homeobox protein Nanog [K10164]
* TBX3 (102747974): T-box protein 3 [K10177]
* RIF1 (102749265): telomere-associated protein RIF1 [K11138]
* JAK1 (102736730): tyrosine-protein kinase JAK1 [K11217; EC 2.7.10.2]
* JAK3 (102727785): tyrosine-protein kinase JAK3 isoform X1 [K11218; EC 2.7.10.2]
* KAT6A (102726324): histone acetyltransferase KAT6A isoform X1 [K11305; EC 2.3.1.48]
* SETDB1 (102732334): histone-lysine N-methyltransferase SETDB1 isoform X1 [K11421; EC 2.1.1.366]
* BMI1 (102727881): polycomb group RING finger protein 4 [K11459]
* PCGF2 (102733997): polycomb group RING finger protein 2 [K11460]
* PCGF6 (102727329): polycomb group RING finger protein 6 [K11470]
* JARID2 (102739052): protein Jumonji [K11478]
* PCGF1 (102728224): polycomb group RING finger protein 1 [K11487]
* PCGF3 (102736319): polycomb group RING finger protein 3 [K11488]
* PCGF5 (102728234): polycomb group RING finger protein 5 [K11489]
* ACVR1B (102743689): activin receptor type-1B [K13567; EC 2.7.11.30]
* ACVR1C (102749056): activin receptor type-1C isoform X1 [K13568; EC 2.7.11.30]
* BMPR1B (102749651): bone morphogenetic protein receptor type-1B isoform X1 [K13578; EC 2.7.11.30]
* ACVR2B (102740977): activin receptor type-2B [K13596; EC 2.7.11.30]
* SMARCAD1 (102746568): SWI/SNF-related matrix-associated actin-dependent regulator of chromatin subfamily A containing DEAD/H box 1 [K14439; EC 5.6.2.-]
* 102727485: homeobox protein Meis1 [K15613]
* SMAD5 (102744981): mothers against decapentaplegic homolog 5 [K16790]
* SMAD5 (102749080): mothers against decapentaplegic homolog 5 [K16790]
* SMAD9 (102735467): mothers against decapentaplegic homolog 9 [K16791]
* SOX2 (102729919): transcription factor SOX-2 [K16796]
* ID2 (102726330): DNA-binding protein inhibitor ID-2 [K17693]
* ID3 (102746982): DNA-binding protein inhibitor ID3 [K17694]
* ID4 (102731496): DNA-binding protein inhibitor ID4 [K17695]
* KLF4 (102749632): krueppel-like factor 4 [K17846]
* MYF5 (102735861): myogenic factor 5 [K18484]
* ZIC3 (102747695): zinc finger protein ZIC 3 [K18487]
* 102747185: homeobox protein DLX-5-like [K18489]
* ESX1 (102730871): homeobox protein ESX1 [K18491]
* LHX5 (102741305): LIM homeobox protein 5 [K18493]
* FGF2 (102741264): fibroblast growth factor 2 [K18497]
* DUSP9 (102746700): dual specificity protein phosphatase 9 [K18498; EC 3.1.3.16, 3.1.3.48]
* SKIL (102748363): Ski-like protein [K18499]
* INHBB (102735680): inhibin beta B chain [K22687]
* INHBC (102739671): inhibin beta C chain [K22688]
* INHBE (102739963): inhibin beta E chain [K22689]
* SMAD3 (102730318): mothers against decapentaplegic homolog 3 [K23605]
